Organism: Lotus japonicus
Source: PlantRegMap
Method: promoter motif matches that lie in conserved elements or pass the FunTFBS conservation filter

Targets with a functional binding site (FunTFBS) (17):
Lj0g3v0105759, Lj4g3v1034220, Lj0g3v0355029, Lj0g3v0189989, Lj5g3v0175570, Lj0g3v0081919, Lj1g3v4106970, Lj0g3v0306409, Lj3g3v1061430, Lj5g3v0404770, Lj4g3v1034230, Lj0g3v0075749, Lj5g3v0875910, Lj1g3v1798620, Lj6g3v1104980, Lj2g3v2843710, Lj0g3v0047039

Targets with a motif in a conserved element (67):
Lj0g3v0114809, Lj0g3v0116609, Lj0g3v0132969, Lj0g3v0220889, Lj0g3v0220899, Lj0g3v0242009, Lj0g3v0289619, Lj0g3v0290309, Lj0g3v0292379, Lj0g3v0293539, Lj0g3v0295109, Lj0g3v0298319, Lj0g3v0299589, Lj0g3v0300929, Lj0g3v0303159, Lj0g3v0303169, Lj0g3v0305859, Lj0g3v0306059, Lj0g3v0306339, Lj0g3v0307869, Lj0g3v0310389, Lj0g3v0311219, Lj0g3v0312899, Lj0g3v0313279, Lj0g3v0313289,
Lj0g3v0314589, Lj0g3v0315449, Lj0g3v0321499, Lj0g3v0323029, Lj0g3v0323279, Lj0g3v0326049, Lj0g3v0326799, Lj0g3v0329089, Lj0g3v0329099, Lj0g3v0331289, Lj0g3v0331299, Lj0g3v0334759, Lj0g3v0336539, Lj0g3v0336719, Lj0g3v0337259, Lj0g3v0340149, Lj0g3v0341909, Lj0g3v0345559, Lj0g3v0345569, Lj0g3v0346549, Lj0g3v0349469, Lj0g3v0350249, Lj0g3v0351919, Lj0g3v0352249, Lj0g3v0352369,
Lj0g3v0353269, Lj0g3v0358609, Lj0g3v0358769, Lj1g3v0129700, Lj1g3v0411520, Lj1g3v3342750, Lj1g3v3716240, Lj2g3v1019790, Lj2g3v1472980, Lj2g3v2125590, Lj2g3v3335050, Lj4g3v2861660, Lj5g3v0155500, Lj5g3v0681130, Lj5g3v1849500, Ljchlorog3v0010750, Ljmitog3v0000850

Regulon: Lj1g3v2979260 targets
